Caprolactam degradation - Defluviicoccus sp. SSA4
KEGG pathway dex00930
Organism: Defluviicoccus sp. SSA4 (Prokaryotes > Bacteria > Alphaproteobacteria > Defluviicoccus)
Genes are placed on KEGG's reference pathway by orthology. The organism may not use every step.
Class: Metabolism > Xenobiotics biodegradation and metabolism

Reactions
epsilon-Caprolactone => 6-Hydroxyhexanoic acid. epsilon-Caprolactone + H2O <=> 6-Hydroxyhexanoic acid (R03751, EC 3.1.1.17). Catalysed by gluconolactonase: HWD60_15420.
5-Carboxy-2-pentenoyl-CoA => (3S)-3-Hydroxyadipyl-CoA. 5-Carboxy-2-pentenoyl-CoA + H2O <=> (3S)-3-Hydroxyadipyl-CoA (R06942, EC 4.2.1.17). Catalysed by enoyl-CoA hydratase: HWD60_13890.
